# Pbr005862.1 targets

Organism: Pyrus bretschneideri
Source: PlantRegMap
Method: promoter scan with the factor's binding motif, no further support

Genes with the motif in their promoter (2074):
Pbr000012.1 Pbr000018.1 Pbr000025.1 Pbr000027.1 Pbr000029.1 Pbr000059.1 Pbr000123.1 Pbr000154.1 Pbr000157.1 Pbr000167.1 Pbr000245.1 Pbr000247.1 Pbr000287.1 Pbr000288.1 Pbr000303.1 Pbr000315.1 Pbr000327.1 Pbr000335.1 Pbr000371.1 Pbr000375.1 Pbr000376.1 Pbr000503.1 Pbr000544.1 Pbr000547.1 Pbr000552.2
Pbr000556.1 Pbr000563.1 Pbr000595.2 Pbr000611.1 Pbr000618.1 Pbr000627.2 Pbr000643.1 Pbr000714.1 Pbr000723.1 Pbr000728.1 Pbr000780.1 Pbr000794.1 Pbr000795.1 Pbr000801.1 Pbr000831.1 Pbr000842.1 Pbr000843.1 Pbr000851.1 Pbr000875.1 Pbr000877.1 Pbr000883.1 Pbr000911.1 Pbr000989.1 Pbr001031.1 Pbr001039.1
Pbr001040.1 Pbr001044.1 Pbr001049.1 Pbr001072.1 Pbr001079.1 Pbr001107.1 Pbr001181.1 Pbr001186.1 Pbr001194.1 Pbr001274.1 Pbr001276.1 Pbr001281.1 Pbr001293.1 Pbr001295.1 Pbr001299.1 Pbr001316.1 Pbr001384.1 Pbr001396.1 Pbr001400.2 Pbr001406.1 Pbr001427.1 Pbr001443.1 Pbr001473.1 Pbr001521.1 Pbr001536.1
Pbr001560.1 Pbr001574.1 Pbr001587.1 Pbr001634.1 Pbr001689.1 Pbr001705.1 Pbr001722.1 Pbr001735.1 Pbr001739.1 Pbr001752.1 Pbr001839.1 Pbr001900.1 Pbr001967.1 Pbr001984.1 Pbr002014.1 Pbr002033.1 Pbr002108.1 Pbr002111.1 Pbr002112.1 Pbr002131.1 Pbr002144.3 Pbr002204.1 Pbr002236.1 Pbr002245.1 Pbr002284.1
Pbr002320.1 Pbr002332.1 Pbr002335.1 Pbr002365.1 Pbr002411.1 Pbr002413.1 Pbr002478.1 Pbr002489.1 Pbr002496.1 Pbr002511.1 Pbr002555.1 Pbr002577.1 Pbr002603.1 Pbr002608.1 Pbr002629.1 Pbr002649.1 Pbr002650.1 Pbr002662.1 Pbr002675.1 Pbr002676.1 Pbr002677.1 Pbr002693.1 Pbr002706.1 Pbr002710.1 Pbr002729.1
Pbr002747.1 Pbr002791.1 Pbr002905.1 Pbr002910.1 Pbr002919.1 Pbr003031.1 Pbr003039.1 Pbr003045.2 Pbr003046.1 Pbr003050.1 Pbr003056.1 Pbr003073.1 Pbr003094.1 Pbr003099.1 Pbr003132.1 Pbr003138.1 Pbr003158.1 Pbr003164.1 Pbr003191.1 Pbr003197.1 Pbr003245.1 Pbr003247.1 Pbr003292.1 Pbr003317.1 Pbr003333.1
Pbr003344.1 Pbr003347.1 Pbr003445.1 Pbr003446.1 Pbr003466.1 Pbr003505.1 Pbr003508.1 Pbr003514.2 Pbr003523.1 Pbr003531.1 Pbr003541.2 Pbr003574.1 Pbr003588.1 Pbr003605.1 Pbr003606.1 Pbr003608.1 Pbr003616.1 Pbr003644.1 Pbr003659.1 Pbr003668.1 Pbr003696.1 Pbr003697.1 Pbr003701.1 Pbr003707.1 Pbr003743.1
Pbr003759.1 Pbr003760.2 Pbr003780.1 Pbr003782.1 Pbr003797.1 Pbr003801.1 Pbr003809.1 Pbr003831.1 Pbr003855.1 Pbr003864.1 Pbr003877.1 Pbr003930.1 Pbr003933.1 Pbr003949.1 Pbr003951.2 Pbr003975.1 Pbr004023.1 Pbr004096.1 Pbr004109.1 Pbr004142.1 Pbr004177.1 Pbr004189.1 Pbr004223.1 Pbr004228.1 Pbr004272.1
Pbr004276.1 Pbr004284.1 Pbr004310.1 Pbr004311.1 Pbr004316.1 Pbr004319.1 Pbr004346.1 Pbr004355.1 Pbr004364.1 Pbr004366.1 Pbr004381.1 Pbr004396.1 Pbr004406.1 Pbr004482.1 Pbr004496.1 Pbr004514.1 Pbr004609.1 Pbr004613.1 Pbr004615.1 Pbr004627.1 Pbr004662.1 Pbr004666.1 Pbr004667.1 Pbr004677.1 Pbr004732.1
Pbr004783.1 Pbr004830.2 Pbr004922.1 Pbr004923.1 Pbr004924.1 Pbr004931.1 Pbr004937.1 Pbr004963.1 Pbr004971.1 Pbr004976.1 Pbr004980.1 Pbr005022.1 Pbr005044.1 Pbr005047.2 Pbr005134.1 Pbr005161.1 Pbr005171.1 Pbr005192.1 Pbr005209.1 Pbr005254.1 Pbr005255.1 Pbr005328.1 Pbr005350.1 Pbr005351.1 Pbr005358.1
Pbr005364.1 Pbr005390.1 Pbr005398.2 Pbr005402.1 Pbr005406.1 Pbr005429.1 Pbr005484.1 Pbr005502.1 Pbr005503.1 Pbr005540.1 Pbr005570.1 Pbr005669.1 Pbr005722.1 Pbr005755.1 Pbr005767.1 Pbr005795.1 Pbr005849.1 Pbr005884.1 Pbr005925.1 Pbr005930.1 Pbr005962.1 Pbr006007.1 Pbr006038.1 Pbr006049.1 Pbr006068.1
Pbr006129.1 Pbr006142.1 Pbr006143.1 Pbr006155.1 Pbr006156.1 Pbr006186.1 Pbr006208.1 Pbr006239.1 Pbr006284.1 Pbr006317.1 Pbr006333.1 Pbr006335.1 Pbr006370.1 Pbr006382.1 Pbr006397.1 Pbr006409.1 Pbr006436.1 Pbr006441.1 Pbr006519.1 Pbr006561.1 Pbr006564.1 Pbr006579.1 Pbr006638.1 Pbr006642.1 Pbr006692.1
Pbr006758.1 Pbr006776.1 Pbr006784.1 Pbr006796.1 Pbr006806.1 Pbr006814.1 Pbr006837.1 Pbr006838.1 Pbr006842.1 Pbr006849.1 Pbr006899.1 Pbr006940.1 Pbr006941.1 Pbr006968.1 Pbr006975.2 Pbr006976.1 Pbr006979.1 Pbr007022.1 Pbr007035.1 Pbr007074.1 Pbr007083.1 Pbr007128.1 Pbr007130.1 Pbr007170.1 Pbr007197.1
Pbr007198.1 Pbr007209.1 Pbr007238.1 Pbr007298.1 Pbr007304.1 Pbr007338.1 Pbr007354.1 Pbr007356.1 Pbr007383.1 Pbr007390.2 Pbr007391.1 Pbr007394.1 Pbr007414.1 Pbr007418.1 Pbr007430.1 Pbr007443.1 Pbr007470.1 Pbr007473.1 Pbr007491.1 Pbr007540.2 Pbr007542.1 Pbr007554.1 Pbr007649.1 Pbr007671.1 Pbr007685.1
Pbr007692.1 Pbr007706.1 Pbr007713.1 Pbr007717.1 Pbr007718.1 Pbr007743.1 Pbr007750.1 Pbr007777.1 Pbr007783.2 Pbr007784.1 Pbr007794.1 Pbr007803.1 Pbr007811.1 Pbr007826.1 Pbr007840.1 Pbr007868.1 Pbr007903.1 Pbr007963.1 Pbr007999.1 Pbr008074.1 Pbr008111.1 Pbr008167.1 Pbr008194.1 Pbr008216.1 Pbr008277.1
Pbr008286.1 Pbr008288.1 Pbr008318.1 Pbr008346.1 Pbr008347.1 Pbr008366.1 Pbr008401.2 Pbr008411.1 Pbr008438.1 Pbr008439.1 Pbr008487.2 Pbr008509.1 Pbr008514.1 Pbr008534.1 Pbr008544.1 Pbr008619.1 Pbr008639.1 Pbr008672.1 Pbr008713.1 Pbr008729.1 Pbr008738.1 Pbr008765.1 Pbr008768.1 Pbr008774.1 Pbr008804.1
Pbr008881.1 Pbr008891.1 Pbr008900.1 Pbr008926.1 Pbr008928.1 Pbr009031.1 Pbr009057.1 Pbr009069.1 Pbr009091.1 Pbr009156.1 Pbr009234.1 Pbr009246.1 Pbr009292.1 Pbr009303.1 Pbr009306.1 Pbr009361.1 Pbr009390.1 Pbr009395.1 Pbr009425.1 Pbr009429.1 Pbr009441.2 Pbr009465.1 Pbr009479.1 Pbr009481.1 Pbr009488.1
Pbr009492.1 Pbr009514.1 Pbr009526.1 Pbr009527.1 Pbr009540.1 Pbr009562.1 Pbr009580.1 Pbr009587.1 Pbr009641.1 Pbr009648.1 Pbr009657.1 Pbr009661.1 Pbr009665.2 Pbr009678.1 Pbr009703.1 Pbr009718.1 Pbr009738.1 Pbr009750.1 Pbr009798.1 Pbr009803.1 Pbr009828.1 Pbr009829.1 Pbr009867.2 Pbr009892.1 Pbr009896.1
Pbr009941.1 Pbr009945.1 Pbr009955.1 Pbr009956.1 Pbr009972.1 Pbr009977.1 Pbr009983.1 Pbr009988.1 Pbr009994.1 Pbr010028.1 Pbr010050.1 Pbr010084.1 Pbr010088.1 Pbr010120.1 Pbr010126.1 Pbr010127.1 Pbr010154.1 Pbr010176.1 Pbr010200.1 Pbr010217.1 Pbr010223.1 Pbr010227.1 Pbr010278.1 Pbr010302.1 Pbr010354.1
Pbr010356.1 Pbr010371.1 Pbr010510.1 Pbr010511.1 Pbr010513.1 Pbr010563.1 Pbr010583.1 Pbr010584.1 Pbr010604.1 Pbr010618.1 Pbr010650.3 Pbr010785.1 Pbr010799.1 Pbr010802.1 Pbr010809.1 Pbr010836.1 Pbr010844.1 Pbr010854.1 Pbr010856.1 Pbr010873.1 Pbr010875.1 Pbr010936.1 Pbr010979.1 Pbr011039.1 Pbr011067.1
Pbr011068.1 Pbr011079.1 Pbr011084.1 Pbr011100.1 Pbr011140.1 Pbr011206.1 Pbr011261.1 Pbr011330.1 Pbr011335.1 Pbr011358.1 Pbr011373.1 Pbr011374.1 Pbr011375.1 Pbr011420.1 Pbr011441.1 Pbr011468.1 Pbr011470.1 Pbr011538.1 Pbr011554.1 Pbr011563.1 Pbr011565.1 Pbr011601.1 Pbr011602.1 Pbr011624.1 Pbr011639.1
Pbr011666.1 Pbr011667.1 Pbr011697.1 Pbr011706.1 Pbr011728.1 Pbr011754.1 Pbr011777.1 Pbr011790.1 Pbr011796.1 Pbr011854.1 Pbr011884.1 Pbr011911.1 Pbr011914.1 Pbr011916.1 Pbr011931.1 Pbr011956.1 Pbr011992.1 Pbr012011.1 Pbr012098.1 Pbr012113.1 Pbr012164.1 Pbr012202.1 Pbr012203.1 Pbr012214.1 Pbr012238.1
Pbr012253.1 Pbr012255.1 Pbr012256.1 Pbr012260.1 Pbr012263.1 Pbr012264.1 Pbr012310.1 Pbr012335.1 Pbr012343.1 Pbr012346.1 Pbr012350.1 Pbr012353.1 Pbr012358.1 Pbr012363.1 Pbr012422.1 Pbr012452.1 Pbr012471.1 Pbr012478.1 Pbr012493.1 Pbr012494.1 Pbr012520.1 Pbr012525.1 Pbr012526.1 Pbr012532.1 Pbr012580.1
Pbr012582.1 Pbr012624.1 Pbr012628.1 Pbr012640.1 Pbr012653.1 Pbr012657.1 Pbr012670.1 Pbr012684.1 Pbr012692.1 Pbr012750.1 Pbr012773.1 Pbr012819.1 Pbr012822.1 Pbr012850.1 Pbr012854.1 Pbr012855.1 Pbr012864.1 Pbr012880.1 Pbr012890.1 Pbr012891.1 Pbr012901.1 Pbr012907.1 Pbr012938.1 Pbr012940.1 Pbr012971.2
Pbr012988.1 Pbr013033.1 Pbr013123.1 Pbr013125.1 Pbr013183.1 Pbr013213.1 Pbr013220.1 Pbr013256.1 Pbr013258.1 Pbr013259.1 Pbr013302.1 Pbr013309.1 Pbr013312.1 Pbr013329.1 Pbr013336.1 Pbr013365.1 Pbr013366.1 Pbr013403.1 Pbr013413.1 Pbr013440.1 Pbr013442.1 Pbr013445.1 Pbr013465.2 Pbr013488.1 Pbr013533.1
Pbr013552.1 Pbr013555.1 Pbr013577.1 Pbr013591.1 Pbr013600.1 Pbr013646.1 Pbr013650.1 Pbr013651.1 Pbr013653.1 Pbr013662.1 Pbr013669.1 Pbr013709.1 Pbr013729.1 Pbr013736.1 Pbr013751.1 Pbr013765.1 Pbr013766.1 Pbr013825.1 Pbr013828.1 Pbr013829.1 Pbr013832.1 Pbr013857.1 Pbr013870.1 Pbr013889.2 Pbr013894.1
Pbr013906.1 Pbr013918.1 Pbr013949.1 Pbr013962.1 Pbr013970.1 Pbr013985.1 Pbr013992.1 Pbr014014.1 Pbr014016.1 Pbr014041.1 Pbr014065.1 Pbr014090.1 Pbr014097.1 Pbr014125.1 Pbr014126.2 Pbr014131.1 Pbr014141.1 Pbr014143.1 Pbr014190.1 Pbr014200.1 Pbr014224.1 Pbr014329.2 Pbr014361.1 Pbr014369.1 Pbr014381.1
Pbr014409.1 Pbr014428.1 Pbr014441.1 Pbr014474.1 Pbr014489.2 Pbr014499.1 Pbr014500.1 Pbr014505.1 Pbr014520.1 Pbr014548.1 Pbr014577.1 Pbr014578.1 Pbr014591.1 Pbr014611.1 Pbr014628.1 Pbr014656.1 Pbr014663.1 Pbr014702.1 Pbr014730.1 Pbr014739.1 Pbr014753.1 Pbr014757.2 Pbr014784.1 Pbr014808.1 Pbr014813.1
Pbr014832.1 Pbr014834.1 Pbr014877.1 Pbr014890.1 Pbr014893.1 Pbr014928.1 Pbr014939.1 Pbr014941.1 Pbr014953.1 Pbr014960.1 Pbr014995.1 Pbr015025.1 Pbr015033.1 Pbr015044.1 Pbr015068.1 Pbr015073.1 Pbr015077.1 Pbr015079.1 Pbr015091.1 Pbr015095.1 Pbr015112.1 Pbr015146.1 Pbr015158.1 Pbr015165.1 Pbr015170.1
Pbr015228.1 Pbr015231.1 Pbr015254.1 Pbr015295.1 Pbr015298.1 Pbr015303.1 Pbr015308.1 Pbr015309.1 Pbr015373.1 Pbr015376.1 Pbr015383.1 Pbr015390.1 Pbr015392.1 Pbr015406.1 Pbr015415.1 Pbr015499.1 Pbr015511.1 Pbr015513.1 Pbr015543.1 Pbr015548.1 Pbr015569.1 Pbr015581.1 Pbr015587.1 Pbr015609.1 Pbr015614.1
Pbr015636.2 Pbr015649.1 Pbr015691.1 Pbr015692.2 Pbr015704.1 Pbr015740.1 Pbr015763.1 Pbr015782.1 Pbr015794.1 Pbr015813.1 Pbr015817.1 Pbr015819.1 Pbr015829.1 Pbr015840.1 Pbr015889.1 Pbr015914.1 Pbr015932.1 Pbr015937.1 Pbr015952.1 Pbr015959.1 Pbr015973.1 Pbr015977.1 Pbr015980.2 Pbr015986.1 Pbr016090.1
Pbr016092.1 Pbr016108.1 Pbr016116.2 Pbr016188.1 Pbr016207.1 Pbr016216.1 Pbr016224.1 Pbr016246.1 Pbr016250.1 Pbr016268.1 Pbr016346.1 Pbr016347.1 Pbr016358.2 Pbr016367.1 Pbr016398.1 Pbr016407.1 Pbr016418.1 Pbr016430.1 Pbr016468.1 Pbr016484.1 Pbr016512.1 Pbr016515.1 Pbr016528.1 Pbr016539.1 Pbr016575.1
Pbr016617.1 Pbr016618.1 Pbr016627.1 Pbr016638.1 Pbr016639.1 Pbr016671.1 Pbr016813.1 Pbr016828.1 Pbr016836.1 Pbr016904.1 Pbr016907.1 Pbr016908.1 Pbr016932.1 Pbr016935.1 Pbr016958.1 Pbr016964.1 Pbr016970.1 Pbr017000.1 Pbr017058.1 Pbr017104.1 Pbr017115.1 Pbr017132.1 Pbr017146.1 Pbr017196.1 Pbr017200.2
Pbr017202.1 Pbr017264.1 Pbr017276.1 Pbr017321.1 Pbr017330.1 Pbr017348.1 Pbr017351.1 Pbr017356.1 Pbr017358.1 Pbr017371.1 Pbr017373.1 Pbr017388.1 Pbr017393.1 Pbr017405.1 Pbr017408.1 Pbr017463.1 Pbr017516.1 Pbr017517.1 Pbr017536.1 Pbr017570.1 Pbr017573.1 Pbr017576.1 Pbr017596.1 Pbr017658.1 Pbr017659.1
Pbr017672.1 Pbr017679.3 Pbr017683.1 Pbr017702.1 Pbr017708.1 Pbr017735.1 Pbr017755.1 Pbr017762.1 Pbr017786.1 Pbr017820.2 Pbr017836.1 Pbr017840.1 Pbr017845.1 Pbr017864.1 Pbr017889.1 Pbr017924.1 Pbr017937.1 Pbr017946.1 Pbr017963.1 Pbr017964.1 Pbr017983.1 Pbr017994.1 Pbr018028.1 Pbr018041.1 Pbr018048.1
Pbr018068.1 Pbr018087.1 Pbr018108.1 Pbr018124.1 Pbr018131.1 Pbr018151.1 Pbr018169.1 Pbr018182.1 Pbr018188.1 Pbr018189.1 Pbr018232.1 Pbr018318.1 Pbr018330.1 Pbr018375.1 Pbr018393.1 Pbr018410.1 Pbr018465.1 Pbr018491.1 Pbr018521.1 Pbr018552.1 Pbr018567.1 Pbr018568.1 Pbr018578.1 Pbr018674.1 Pbr018685.1
Pbr018716.1 Pbr018718.1 Pbr018721.1 Pbr018743.1 Pbr018779.1 Pbr018812.1 Pbr018821.1 Pbr018823.1 Pbr018826.1 Pbr018834.1 Pbr018840.1 Pbr018841.1 Pbr018855.1 Pbr018914.1 Pbr018928.1 Pbr018990.1 Pbr019034.1 Pbr019149.1 Pbr019176.1 Pbr019182.1 Pbr019183.1 Pbr019251.1 Pbr019268.1 Pbr019302.1 Pbr019320.1
Pbr019362.1 Pbr019365.1 Pbr019370.1 Pbr019374.2 Pbr019393.1 Pbr019426.1 Pbr019431.1 Pbr019456.1 Pbr019475.1 Pbr019510.1 Pbr019511.3 Pbr019529.1 Pbr019530.1 Pbr019542.1 Pbr019597.1 Pbr019625.1 Pbr019628.1 Pbr019644.2 Pbr019652.1 Pbr019653.1 Pbr019669.1 Pbr019676.1 Pbr019683.1 Pbr019684.1 Pbr019693.1
Pbr019712.2 Pbr019733.1 Pbr019737.1 Pbr019786.1 Pbr019791.1 Pbr019807.1 Pbr019820.1 Pbr019873.1 Pbr019875.1 Pbr019887.1 Pbr019903.1 Pbr019944.1 Pbr019970.1 Pbr019971.1 Pbr019991.1 Pbr019996.1 Pbr020016.1 Pbr020027.1 Pbr020043.1 Pbr020057.1 Pbr020088.1 Pbr020093.1 Pbr020103.1 Pbr020115.1 Pbr020127.1
Pbr020168.1 Pbr020169.1 Pbr020180.1 Pbr020182.1 Pbr020214.1 Pbr020229.1 Pbr020231.1 Pbr020241.1 Pbr020260.1 Pbr020276.1 Pbr020279.1 Pbr020280.1 Pbr020310.1 Pbr020327.1 Pbr020364.1 Pbr020367.1 Pbr020389.1 Pbr020458.1 Pbr020502.1 Pbr020518.1 Pbr020520.1 Pbr020534.1 Pbr020535.1 Pbr020603.1 Pbr020607.1
Pbr020630.1 Pbr020714.1 Pbr020777.1 Pbr020778.1 Pbr020781.1 Pbr020847.1 Pbr020869.1 Pbr020877.1 Pbr020884.1 Pbr020905.1 Pbr020911.1 Pbr020925.1 Pbr020965.1 Pbr020977.1 Pbr021019.1 Pbr021025.1 Pbr021037.1 Pbr021059.1 Pbr021106.1 Pbr021111.1 Pbr021136.1 Pbr021158.1 Pbr021206.1 Pbr021220.1 Pbr021304.1
Pbr021306.1 Pbr021315.1 Pbr021364.1 Pbr021367.1 Pbr021370.1 Pbr021383.1 Pbr021390.2 Pbr021398.1 Pbr021400.1 Pbr021412.1 Pbr021425.1 Pbr021451.2 Pbr021492.1 Pbr021507.1 Pbr021588.1 Pbr021597.1 Pbr021626.1 Pbr021631.1 Pbr021643.1 Pbr021658.1 Pbr021668.1 Pbr021691.1 Pbr021706.1 Pbr021738.1 Pbr021739.1
Pbr021752.1 Pbr021773.1 Pbr021781.1 Pbr021782.1 Pbr021845.1 Pbr021862.1 Pbr021886.1 Pbr021896.1 Pbr021897.1 Pbr021899.1 Pbr021911.1 Pbr021917.1 Pbr021940.1 Pbr021970.1 Pbr021980.1 Pbr021986.1 Pbr022038.1 Pbr022120.1 Pbr022131.1 Pbr022143.1 Pbr022179.2 Pbr022198.1 Pbr022201.1 Pbr022202.1 Pbr022229.1
Pbr022239.1 Pbr022253.1 Pbr022279.1 Pbr022333.1 Pbr022361.1 Pbr022365.1 Pbr022374.1 Pbr022379.1 Pbr022400.1 Pbr022414.1 Pbr022429.1 Pbr022444.1 Pbr022473.1 Pbr022489.1 Pbr022500.1 Pbr022528.1 Pbr022529.1 Pbr022534.1 Pbr022620.1 Pbr022624.2 Pbr022661.1 Pbr022671.1 Pbr022685.1 Pbr022699.1 Pbr022707.1
Pbr022734.1 Pbr022798.1 Pbr022820.1 Pbr022860.1 Pbr022865.1 Pbr022894.1 Pbr022903.1 Pbr022916.2 Pbr022923.1 Pbr022984.1 Pbr023034.1 Pbr023038.1 Pbr023048.1 Pbr023054.1 Pbr023108.1 Pbr023138.1 Pbr023152.1 Pbr023153.1 Pbr023155.1 Pbr023170.1 Pbr023177.1 Pbr023187.1 Pbr023223.2 Pbr023228.1 Pbr023296.1
Pbr023307.1 Pbr023309.1 Pbr023312.1 Pbr023331.1 Pbr023342.1 Pbr023344.1 Pbr023350.1 Pbr023368.1 Pbr023379.1 Pbr023386.1 Pbr023408.1 Pbr023416.1 Pbr023426.1 Pbr023427.1 Pbr023430.1 Pbr023434.1 Pbr023444.1 Pbr023452.1 Pbr023453.1 Pbr023465.1 Pbr023550.1 Pbr023610.2 Pbr023655.1 Pbr023710.1 Pbr023729.1
Pbr023803.1 Pbr023835.1 Pbr023899.1 Pbr023908.1 Pbr023936.1 Pbr023956.1 Pbr023963.1 Pbr023967.1 Pbr024013.2 Pbr024016.1 Pbr024022.1 Pbr024056.2 Pbr024057.1 Pbr024062.1 Pbr024072.1 Pbr024080.1 Pbr024102.1 Pbr024114.1 Pbr024120.1 Pbr024157.1 Pbr024163.1 Pbr024184.1 Pbr024204.1 Pbr024238.1 Pbr024266.1
Pbr024366.2 Pbr024393.1 Pbr024412.1 Pbr024418.1 Pbr024443.1 Pbr024455.1 Pbr024467.1 Pbr024479.1 Pbr024486.1 Pbr024501.1 Pbr024503.1 Pbr024506.1 Pbr024514.1 Pbr024531.1 Pbr024549.1 Pbr024562.1 Pbr024580.2 Pbr024592.1 Pbr024649.1 Pbr024696.1 Pbr024729.1 Pbr024733.1 Pbr024751.1 Pbr024765.1 Pbr024771.1
Pbr024774.1 Pbr024777.1 Pbr024784.1 Pbr024858.1 Pbr024859.1 Pbr024917.1 Pbr024936.1 Pbr025024.1 Pbr025027.1 Pbr025041.1 Pbr025050.1 Pbr025072.1 Pbr025105.1 Pbr025127.1 Pbr025159.1 Pbr025176.1 Pbr025196.1 Pbr025214.1 Pbr025240.1 Pbr025266.1 Pbr025355.1 Pbr025363.1 Pbr025381.1 Pbr025429.1 Pbr025437.1
Pbr025452.1 Pbr025459.1 Pbr025462.1 Pbr025526.1 Pbr025535.1 Pbr025550.1 Pbr025607.1 Pbr025612.1 Pbr025658.1 Pbr025663.1 Pbr025694.1 Pbr025722.1 Pbr025737.1 Pbr025748.1 Pbr025764.1 Pbr025816.1 Pbr025824.1 Pbr025846.1 Pbr025858.1 Pbr025867.1 Pbr025873.1 Pbr025896.1 Pbr025926.1 Pbr025953.1 Pbr025956.1
Pbr025968.1 Pbr026040.1 Pbr026047.1 Pbr026052.1 Pbr026169.1 Pbr026235.1 Pbr026249.1 Pbr026273.1 Pbr026280.1 Pbr026416.1 Pbr026475.1 Pbr026477.1 Pbr026485.1 Pbr026508.1 Pbr026527.1 Pbr026543.1 Pbr026552.1 Pbr026561.1 Pbr026577.2 Pbr026585.3 Pbr026627.1 Pbr026677.1 Pbr026691.1 Pbr026719.1 Pbr026741.1
Pbr026749.1 Pbr026769.1 Pbr026781.2 Pbr026787.1 Pbr026882.1 Pbr026898.1 Pbr026914.1 Pbr026929.1 Pbr026939.1 Pbr026947.1 Pbr026977.1 Pbr026983.1 Pbr027006.1 Pbr027014.1 Pbr027029.1 Pbr027038.1 Pbr027097.1 Pbr027098.1 Pbr027099.1 Pbr027115.1 Pbr027121.1 Pbr027123.1 Pbr027155.1 Pbr027170.2 Pbr027194.1
Pbr027203.1 Pbr027207.1 Pbr027210.1 Pbr027257.1 Pbr027274.1 Pbr027275.1 Pbr027292.1 Pbr027335.1 Pbr027336.1 Pbr027366.1 Pbr027402.1 Pbr027408.1 Pbr027430.1 Pbr027454.1 Pbr027477.1 Pbr027482.1 Pbr027505.1 Pbr027511.1 Pbr027550.1 Pbr027631.1 Pbr027639.1 Pbr027655.1 Pbr027691.1 Pbr027695.1 Pbr027713.1
Pbr027725.1 Pbr027730.1 Pbr027733.1 Pbr027738.1 Pbr027749.1 Pbr027750.1 Pbr027756.1 Pbr027801.1 Pbr027836.1 Pbr027843.1 Pbr027850.1 Pbr027873.2 Pbr027882.1 Pbr027935.1 Pbr027948.1 Pbr027966.1 Pbr027985.1 Pbr028046.1 Pbr028059.1 Pbr028074.1 Pbr028099.1 Pbr028131.1 Pbr028132.1 Pbr028150.1 Pbr028156.1
Pbr028193.1 Pbr028218.1 Pbr028219.1 Pbr028238.1 Pbr028264.1 Pbr028269.1 Pbr028274.1 Pbr028286.1 Pbr028319.1 Pbr028375.1 Pbr028473.1 Pbr028483.1 Pbr028494.1 Pbr028500.1 Pbr028507.1 Pbr028513.1 Pbr028559.1 Pbr028560.1 Pbr028603.1 Pbr028626.1 Pbr028666.1 Pbr028686.1 Pbr028713.1 Pbr028725.1 Pbr028781.1
Pbr028783.1 Pbr028805.1 Pbr028812.1 Pbr028825.1 Pbr028826.1 Pbr028831.1 Pbr028836.1 Pbr028849.1 Pbr028884.1 Pbr028901.2 Pbr028939.1 Pbr028940.1 Pbr028951.1 Pbr029022.1 Pbr029031.1 Pbr029039.1 Pbr029055.1 Pbr029058.1 Pbr029083.1 Pbr029089.1 Pbr029096.1 Pbr029144.1 Pbr029151.1 Pbr029260.1 Pbr029263.1
Pbr029284.1 Pbr029329.1 Pbr029366.1 Pbr029367.1 Pbr029382.1 Pbr029395.1 Pbr029402.1 Pbr029414.1 Pbr029429.1 Pbr029497.2 Pbr029514.1 Pbr029521.1 Pbr029553.1 Pbr029574.1 Pbr029611.1 Pbr029631.1 Pbr029678.1 Pbr029687.1 Pbr029705.1 Pbr029714.1 Pbr029722.1 Pbr029730.1 Pbr029755.1 Pbr029764.1 Pbr029811.1
Pbr029823.1 Pbr029828.1 Pbr029829.1 Pbr029832.1 Pbr029847.1 Pbr029855.1 Pbr029878.1 Pbr029884.1 Pbr029888.1 Pbr029889.2 Pbr029942.1 Pbr029984.1 Pbr030032.1 Pbr030049.1 Pbr030107.1 Pbr030109.1 Pbr030143.1 Pbr030193.1 Pbr030198.1 Pbr030206.1 Pbr030211.1 Pbr030237.1 Pbr030280.1 Pbr030288.1 Pbr030311.1
Pbr030346.1 Pbr030369.1 Pbr030370.1 Pbr030375.1 Pbr030380.1 Pbr030393.1 Pbr030407.1 Pbr030408.1 Pbr030448.1 Pbr030452.1 Pbr030455.1 Pbr030475.1 Pbr030481.1 Pbr030592.1 Pbr030603.1 Pbr030619.1 Pbr030638.1 Pbr030679.1 Pbr030680.1 Pbr030688.1 Pbr030722.1 Pbr030728.1 Pbr030743.1 Pbr030745.1 Pbr030777.1
Pbr030786.1 Pbr030829.1 Pbr030844.1 Pbr030852.1 Pbr030855.1 Pbr030887.1 Pbr030890.1 Pbr030899.1 Pbr030914.1 Pbr030933.1 Pbr030948.1 Pbr030962.1 Pbr031038.1 Pbr031111.1 Pbr031116.1 Pbr031206.1 Pbr031223.1 Pbr031233.1 Pbr031237.1 Pbr031243.1 Pbr031244.1 Pbr031259.2 Pbr031269.1 Pbr031280.1 Pbr031306.1
Pbr031309.1 Pbr031310.1 Pbr031321.1 Pbr031345.1 Pbr031362.1 Pbr031387.1 Pbr031401.1 Pbr031446.1 Pbr031464.1 Pbr031491.1 Pbr031493.1 Pbr031498.1 Pbr031520.1 Pbr031533.1 Pbr031535.1 Pbr031536.1 Pbr031539.1 Pbr031579.1 Pbr031588.1 Pbr031599.1 Pbr031643.1 Pbr031668.1 Pbr031670.1 Pbr031681.1 Pbr031688.1
Pbr031705.1 Pbr031824.1 Pbr031876.1 Pbr031900.1 Pbr031923.1 Pbr031943.1 Pbr031980.1 Pbr031983.1 Pbr031990.1 Pbr031991.1 Pbr032034.1 Pbr032057.1 Pbr032071.1 Pbr032125.2 Pbr032182.1 Pbr032211.1 Pbr032225.1 Pbr032258.1 Pbr032259.1 Pbr032263.1 Pbr032264.1 Pbr032275.1 Pbr032293.1 Pbr032296.1 Pbr032314.1
Pbr032378.1 Pbr032390.1 Pbr032413.2 Pbr032427.1 Pbr032441.1 Pbr032476.1 Pbr032568.1 Pbr032575.1 Pbr032585.3 Pbr032586.1 Pbr032595.1 Pbr032601.3 Pbr032633.1 Pbr032718.1 Pbr032763.1 Pbr032782.1 Pbr032791.1 Pbr032812.1 Pbr032816.1 Pbr032819.1 Pbr032840.1 Pbr032866.1 Pbr032875.1 Pbr032902.1 Pbr032916.1
Pbr032937.1 Pbr032999.1 Pbr033004.2 Pbr033048.1 Pbr033071.1 Pbr033090.1 Pbr033108.1 Pbr033133.1 Pbr033209.2 Pbr033210.1 Pbr033290.1 Pbr033327.1 Pbr033383.1 Pbr033451.1 Pbr033461.1 Pbr033483.1 Pbr033511.1 Pbr033548.2 Pbr033588.1 Pbr033623.1 Pbr033633.1 Pbr033661.1 Pbr033678.1 Pbr033720.1 Pbr033729.1
Pbr033734.1 Pbr033736.1 Pbr033746.1 Pbr033751.1 Pbr033755.1 Pbr033760.1 Pbr033807.1 Pbr033818.1 Pbr033820.1 Pbr033900.1 Pbr033901.1 Pbr033909.1 Pbr033922.1 Pbr033937.1 Pbr033939.1 Pbr033943.1 Pbr033967.1 Pbr033971.1 Pbr033985.1 Pbr034027.1 Pbr034042.1 Pbr034043.1 Pbr034134.1 Pbr034144.1 Pbr034165.1
Pbr034196.1 Pbr034294.1 Pbr034351.1 Pbr034352.1 Pbr034400.1 Pbr034425.1 Pbr034454.1 Pbr034523.1 Pbr034545.1 Pbr034589.1 Pbr034597.1 Pbr034625.1 Pbr034639.1 Pbr034696.1 Pbr034697.1 Pbr034706.1 Pbr034730.1 Pbr034733.1 Pbr034758.1 Pbr034769.1 Pbr034782.1 Pbr034792.1 Pbr034795.1 Pbr034832.1 Pbr034847.1
Pbr034881.1 Pbr034883.1 Pbr034978.1 Pbr034990.1 Pbr035034.1 Pbr035049.1 Pbr035057.1 Pbr035064.1 Pbr035065.1 Pbr035067.1 Pbr035074.1 Pbr035078.1 Pbr035085.1 Pbr035093.1 Pbr035107.1 Pbr035118.1 Pbr035129.1 Pbr035153.1 Pbr035164.1 Pbr035176.1 Pbr035183.1 Pbr035186.1 Pbr035197.1 Pbr035199.1 Pbr035229.1
Pbr035238.1 Pbr035272.1 Pbr035294.1 Pbr035303.1 Pbr035351.1 Pbr035360.1 Pbr035378.1 Pbr035385.1 Pbr035420.1 Pbr035431.1 Pbr035438.1 Pbr035477.1 Pbr035478.1 Pbr035503.1 Pbr035511.2 Pbr035530.1 Pbr035595.1 Pbr035598.1 Pbr035599.1 Pbr035638.1 Pbr035645.1 Pbr035704.1 Pbr035711.1 Pbr035809.3 Pbr035816.1
Pbr035825.1 Pbr035838.1 Pbr035843.1 Pbr035861.2 Pbr035864.1 Pbr035878.1 Pbr035903.1 Pbr035906.1 Pbr035922.1 Pbr035963.1 Pbr035968.1 Pbr035979.1 Pbr036002.1 Pbr036042.1 Pbr036049.1 Pbr036099.1 Pbr036132.1 Pbr036163.1 Pbr036167.1 Pbr036172.1 Pbr036215.1 Pbr036232.1 Pbr036251.2 Pbr036253.1 Pbr036264.1
Pbr036293.1 Pbr036296.1 Pbr036298.2 Pbr036321.1 Pbr036331.1 Pbr036333.1 Pbr036340.1 Pbr036353.1 Pbr036377.1 Pbr036378.1 Pbr036391.1 Pbr036430.1 Pbr036525.1 Pbr036555.1 Pbr036584.1 Pbr036617.1 Pbr036624.1 Pbr036653.1 Pbr036773.1 Pbr036815.1 Pbr036861.1 Pbr036883.1 Pbr036886.1 Pbr036904.1 Pbr036918.1
Pbr036951.1 Pbr036954.1 Pbr036960.1 Pbr036974.2 Pbr036975.1 Pbr036976.1 Pbr036977.1 Pbr037000.1 Pbr037010.1 Pbr037045.1 Pbr037070.1 Pbr037072.1 Pbr037074.1 Pbr037085.1 Pbr037107.1 Pbr037110.2 Pbr037113.1 Pbr037145.1 Pbr037157.1 Pbr037159.1 Pbr037176.1 Pbr037182.1 Pbr037268.1 Pbr037325.1 Pbr037329.1
Pbr037331.1 Pbr037364.1 Pbr037367.1 Pbr037378.1 Pbr037380.1 Pbr037397.1 Pbr037414.1 Pbr037428.1 Pbr037440.1 Pbr037450.1 Pbr037466.1 Pbr037476.1 Pbr037480.1 Pbr037483.1 Pbr037486.1 Pbr037512.1 Pbr037530.1 Pbr037599.1 Pbr037607.1 Pbr037609.1 Pbr037623.1 Pbr037627.1 Pbr037633.1 Pbr037634.1 Pbr037640.1
Pbr037755.1 Pbr037756.1 Pbr037772.1 Pbr037796.1 Pbr037836.2 Pbr037846.1 Pbr037883.1 Pbr037892.1 Pbr037936.1 Pbr037977.1 Pbr037997.1 Pbr038036.1 Pbr038061.1 Pbr038081.1 Pbr038103.1 Pbr038127.1 Pbr038144.1 Pbr038206.1 Pbr038207.1 Pbr038211.1 Pbr038229.1 Pbr038238.1 Pbr038249.1 Pbr038271.1 Pbr038308.1
Pbr038321.1 Pbr038355.1 Pbr038364.1 Pbr038366.1 Pbr038375.1 Pbr038415.1 Pbr038446.1 Pbr038451.1 Pbr038466.1 Pbr038498.1 Pbr038502.1 Pbr038558.1 Pbr038584.1 Pbr038589.1 Pbr038590.1 Pbr038596.1 Pbr038597.1 Pbr038617.1 Pbr038629.1 Pbr038674.1 Pbr038683.3 Pbr038690.1 Pbr038701.2 Pbr038702.1 Pbr038716.1
Pbr038719.1 Pbr038728.1 Pbr038761.1 Pbr038773.1 Pbr038775.1 Pbr038791.1 Pbr038797.1 Pbr038804.1 Pbr038807.1 Pbr038828.1 Pbr038829.1 Pbr038859.1 Pbr038887.1 Pbr038896.5 Pbr038976.1 Pbr039024.1 Pbr039046.1 Pbr039082.1 Pbr039085.1 Pbr039098.1 Pbr039130.1 Pbr039187.1 Pbr039189.1 Pbr039207.1 Pbr039209.1
Pbr039217.1 Pbr039224.1 Pbr039237.1 Pbr039252.1 Pbr039261.1 Pbr039271.1 Pbr039282.1 Pbr039287.1 Pbr039319.2 Pbr039351.1 Pbr039385.1 Pbr039394.1 Pbr039476.1 Pbr039483.2 Pbr039503.1 Pbr039516.1 Pbr039525.1 Pbr039544.1 Pbr039596.1 Pbr039621.1 Pbr039674.1 Pbr039696.1 Pbr039711.1 Pbr039779.1 Pbr039792.1
Pbr039800.1 Pbr039801.1 Pbr039957.1 Pbr039959.1 Pbr039972.1 Pbr040012.1 Pbr040017.1 Pbr040018.1 Pbr040066.1 Pbr040080.1 Pbr040087.1 Pbr040089.1 Pbr040194.1 Pbr040224.1 Pbr040262.1 Pbr040276.1 Pbr040283.1 Pbr040356.1 Pbr040358.1 Pbr040432.1 Pbr040452.1 Pbr040453.1 Pbr040466.1 Pbr040476.1 Pbr040479.1
Pbr040498.1 Pbr040504.1 Pbr040537.1 Pbr040546.1 Pbr040616.1 Pbr040625.1 Pbr040626.1 Pbr040632.1 Pbr040634.2 Pbr040640.1 Pbr040669.1 Pbr040704.1 Pbr040705.1 Pbr040733.1 Pbr040749.1 Pbr040758.1 Pbr040761.1 Pbr040772.1 Pbr040911.1 Pbr040922.1 Pbr040954.1 Pbr041037.1 Pbr041049.1 Pbr041090.1 Pbr041127.1
Pbr041141.1 Pbr041152.1 Pbr041177.1 Pbr041187.1 Pbr041192.1 Pbr041268.1 Pbr041296.1 Pbr041307.1 Pbr041308.1 Pbr041313.1 Pbr041321.1 Pbr041326.1 Pbr041333.1 Pbr041397.1 Pbr041406.1 Pbr041419.1 Pbr041476.1 Pbr041494.1 Pbr041555.1 Pbr041564.1 Pbr041592.1 Pbr041606.1 Pbr041615.1 Pbr041628.1 Pbr041650.1
Pbr041651.1 Pbr041656.1 Pbr041661.1 Pbr041663.1 Pbr041739.1 Pbr041773.1 Pbr041798.1 Pbr041804.1 Pbr041829.1 Pbr041834.1 Pbr041882.1 Pbr041896.1 Pbr041918.1 Pbr041919.1 Pbr041928.1 Pbr041934.1 Pbr041938.2 Pbr041948.1 Pbr042049.1 Pbr042055.1 Pbr042080.1 Pbr042083.2 Pbr042102.1 Pbr042116.1 Pbr042117.1
Pbr042229.1 Pbr042243.1 Pbr042268.1 Pbr042269.1 Pbr042387.1 Pbr042490.1 Pbr042503.1 Pbr042523.1 Pbr042524.1 Pbr042563.1 Pbr042570.1 Pbr042575.1 Pbr042583.1 Pbr042587.3 Pbr042596.1 Pbr042602.1 Pbr042603.1 Pbr042616.1 Pbr042627.1 Pbr042638.1 Pbr042642.1 Pbr042644.1 Pbr042649.1 Pbr042655.1 Pbr042656.1
Pbr042669.1 Pbr042679.1 Pbr042680.1 Pbr042686.1 Pbr042693.1 Pbr042701.1 Pbr042703.1 Pbr042709.1 Pbr042712.1 Pbr042715.1 Pbr042717.1 Pbr042720.1 Pbr042731.1 Pbr042733.1 Pbr042750.1 Pbr042752.1 Pbr042753.1 Pbr042780.1 Pbr042781.1 Pbr042787.1 Pbr042788.1 Pbr042791.1 Pbr042796.1 Pbr042806.1 Pbr042814.1
Pbr042819.1 Pbr042820.1 Pbr042823.1 Pbr042825.1 Pbr042832.1 Pbr042835.1 Pbr042849.1 Pbr042851.1 Pbr042854.1 Pbr042855.1 Pbr042856.1 Pbr042868.1 Pbr042872.1 Pbr042881.1 Pbr042883.1 Pbr042885.1 Pbr042888.1 Pbr042893.1 Pbr042899.1 Pbr042900.1 Pbr042910.1 Pbr042911.1 Pbr042918.1 Pbr042923.1
